# Aminoacyl-tRNA biosynthesis - Faucicola osloensis
KEGG pathway mos00970
Organism: Faucicola osloensis (Prokaryotes > Bacteria > other Gammaproteobacteria > Faucicola)
The steps and any description are KEGG's general ones. This genome's genes are matched to them by orthology.
Class: Genetic Information Processing > Translation

[Reactions]
* L-Asparaginyl-tRNA(Asn) => L-Aspartyl-tRNA(Asn). L-Asparaginyl-tRNA(Asn) + L-Glutamate + Orthophosphate + ADP <=> L-Aspartyl-tRNA(Asn) + L-Glutamine + ATP + H2O (R04212, EC 6.3.5.6). Catalysed by aspartyl-tRNA(Asn)/glutamyl-tRNA(Gln) amidotransferase subunit A: AXE82_04540; aspartyl-tRNA(Asn)/glutamyl-tRNA(Gln) amidotransferase subunit B: gatB (AXE82_04545); aspartyl-tRNA(Asn)/glutamyl-tRNA(Gln) amidotransferase subunit C: AXE82_04535.
* Glutaminyl-tRNA => L-Glutamyl-tRNA(Gln). Glutaminyl-tRNA + L-Glutamate + Orthophosphate + ADP <=> L-Glutamyl-tRNA(Gln) + L-Glutamine + ATP + H2O (R03905, EC 6.3.5.7). Catalysed by aspartyl-tRNA(Asn)/glutamyl-tRNA(Gln) amidotransferase subunit A: AXE82_04540; aspartyl-tRNA(Asn)/glutamyl-tRNA(Gln) amidotransferase subunit B: gatB; aspartyl-tRNA(Asn)/glutamyl-tRNA(Gln) amidotransferase subunit C: AXE82_04535.
* L-Glutamate => L-Glutamyl-tRNA(Glu). tRNA(Glu) + L-Glutamate + ATP <=> L-Glutamyl-tRNA(Glu) + Diphosphate + AMP (R05578, EC 6.1.1.17). Catalysed by glutamyl-tRNA synthetase: AXE82_08255.

[Other genes on the map]
* AXE82_03420: tRNA-Ala [K14218]
* AXE82_05400: tRNA-Ala [K14218]
* AXE82_06395: tRNA-Ala [K14218]
* AXE82_07035: tRNA-Ala [K14218]
* AXE82_08245: tRNA-Ala [K14218]
* AXE82_02250: tRNA-Arg [K14219]
* AXE82_05100: tRNA-Arg [K14219]
* AXE82_09670: tRNA-Arg [K14219]
* AXE82_09710: tRNA-Arg [K14219]
* AXE82_10500: tRNA-Asn [K14220]
* AXE82_10505: tRNA-Asn [K14220]
* AXE82_09185: tRNA-Asp [K14221]
* AXE82_10530: tRNA-Asp [K14221]
* AXE82_02805: tRNA-Cys [K14222]
* AXE82_06225: tRNA-Gln [K14223]
* AXE82_06230: tRNA-Gln [K14223]
* AXE82_08240: tRNA-Glu [K14224]
* AXE82_08900: tRNA-Glu [K14224]
* AXE82_07730: tRNA-Gly [K14225]
* AXE82_09075: tRNA-Gly [K14225]
* AXE82_09675: tRNA-His [K14226]
* AXE82_03425: tRNA-Ile [K14227]
* AXE82_05405: tRNA-Ile [K14227]
* AXE82_06400: tRNA-Ile [K14227]
* AXE82_07040: tRNA-Ile [K14227]
* AXE82_01975: tRNA-Leu [K14228]
* AXE82_02670: tRNA-Leu [K14228]
* AXE82_02810: tRNA-Leu [K14228]
* AXE82_05700: tRNA-Leu [K14228]
* AXE82_03260: tRNA-Lys [K14229]
* AXE82_03265: tRNA-Lys [K14229]
* AXE82_05705: tRNA-Met [K14230]
* AXE82_09320: tRNA-Met [K14230]
* AXE82_10675: tRNA-Met [K14230]
* AXE82_07500: tRNA-Phe [K14231]
* AXE82_04550: tRNA-Pro [K14232]
* AXE82_09665: tRNA-Pro [K14232]
* AXE82_05105: tRNA-Ser [K14233]
* AXE82_07015: tRNA-Ser [K14233]
* AXE82_10480: tRNA-Ser [K14233]
* AXE82_09065: tRNA-Thr [K14234]
* AXE82_09080: tRNA-Thr [K14234]
* AXE82_09545: tRNA-Trp [K14235]
* AXE82_09070: tRNA-Tyr [K14236]
* AXE82_04970: tRNA-Val [K14237]
* AXE82_09180: tRNA-Val [K14237]
* AXE82_10525: tRNA-Val [K14237]
